Exopolysaccharide biosynthesis - Pandoraea sputorum
KEGG pathway pspu00543
Organism: Pandoraea sputorum (Prokaryotes > Bacteria > Betaproteobacteria > Pandoraea)
Projected from a reference pathway through KEGG orthologs, so not all of it need apply to this organism.
Only part of this genome's gene assignments is listed here.
Class: Metabolism > Glycan biosynthesis and metabolism

Extracellular polysaccharides or exopolysaccharides (EPS) are diverse macromolecules synthesized by microorganisms and secreted into the surrounding environment. Major parts of biofilms for bacterial communities are formed by exopolysaccharides, such as colonic acid, alginate, Psl polysaccharide, poly-N-acetyl-glucosamine and vibrio polysaccharide. Other examples of EPSs include amylovoran and stewartan in plant-pathogenic bacteria, as well as industrially used xanthan.

## Genes
  NA29_15855: serine acetyltransferase [K00640; EC 2.3.1.30]
  NA29_00550: UDP-GlcNAc:undecaprenyl-phosphate/decaprenyl-phosphate GlcNAc-1-phosphate transferase [K02851; EC 2.7.8.33, 2.7.8.35]
